L-proline biosynthesis in Polynucleobacter tropicus

Class: Amino-acid biosynthesis. Proteins placed by automatic annotation (unreviewed entries).

Sub-pathway: L-glutamate 5-semialdehyde from L-glutamate
Step 1 of 2: glutamate 5-kinase (EC 2.7.2.11). Genes: proB (DCO17_01025, A0A6M9Q5I8)
  L-glutamate + ATP = L-glutamyl 5-phosphate + ADP [RHEA:14877]
Step 2 of 2: glutamate-5-semialdehyde dehydrogenase (EC 1.2.1.41). Genes: proA (DCO17_01215, A0A6M9PX44)
  L-glutamate 5-semialdehyde + phosphate + NADP(+) = L-glutamyl 5-phosphate + NADPH + H(+) [RHEA:19541]

Sub-pathway: L-proline from L-glutamate 5-semialdehyde
Step 1 of 1: pyrroline-5-carboxylate reductase (EC 1.5.1.2). Genes: proC (DCO17_08930, A0A6M9Q113)
  L-proline + NAD(+) = (S)-1-pyrroline-5-carboxylate + NADH + 2 H(+) [RHEA:14105]
  L-proline + NADP(+) = (S)-1-pyrroline-5-carboxylate + NADPH + 2 H(+) [RHEA:14109]
